Urea cycle in Luteimonas wenzhouensis

Class: Nitrogen metabolism. Proteins placed by automatic annotation (unreviewed entries).

Sub-pathway: L-ornithine and urea from L-arginine
Step 1 of 1: arginase (EC 3.5.3.1). Genes: rocF (FQY79_07580, A0A5C5U1R1)
  L-arginine + H2O = urea + L-ornithine [RHEA:20569]
